L-methionine biosynthesis via de novo pathway in Floricoccus tropicus

Class: Amino-acid biosynthesis. Proteins placed by automatic annotation (unreviewed entries).

Sub-pathway: L-homoserine from L-aspartate
Step 1 of 3: aspartate kinase (EC 2.7.2.4). Genes: BG261_01390 (A0A1E8GRB4)
  L-aspartate + ATP = 4-phospho-L-aspartate + ADP [RHEA:23776]
Step 2 of 3: aspartate-semialdehyde dehydrogenase (EC 1.2.1.11). Genes: asd (BG261_02420, A0A1E8GMH8)
  L-aspartate 4-semialdehyde + phosphate + NADP(+) = 4-phospho-L-aspartate + NADPH + H(+) [RHEA:24284]
Step 3 of 3: homoserine dehydrogenase (EC 1.1.1.3). Genes: BG261_00750 (A0A1E8GQC5)
  L-homoserine + NADP(+) = L-aspartate 4-semialdehyde + NADPH + H(+) [RHEA:15761]

Sub-pathway: L-methionine from L-homocysteine (MetE route)
Step 1 of 1: 5-methyltetrahydropteroyltriglutamate--homocysteine S-methyltransferase (EC 2.1.1.14). Genes: metE (BG261_06600, A0A1E8GJZ4)
  5-methyltetrahydropteroyltri-L-glutamate + L-homocysteine = tetrahydropteroyltri-L-glutamate + L-methionine [RHEA:21196]

Sub-pathway: L-methionine from L-homocysteine (MetH route)
Step 1 of 1: methionine synthase (EC 2.1.1.13). Genes: BG261_05675 (A0A1E8GKU4)
  (6S)-5-methyl-5,6,7,8-tetrahydrofolate + L-homocysteine = (6S)-5,6,7,8-tetrahydrofolate + L-methionine [RHEA:11172]

Sub-pathway: O-acetyl-L-homoserine from L-homoserine
Step 1 of 1: homoserine O-acetyltransferase (EC 2.3.1.31). Genes: metAA (BG261_06590, A0A1E8GJY6)
  L-homoserine + acetyl-CoA = O-acetyl-L-homoserine + CoA [RHEA:13701]
